A KEGG organism pathway
Organism: Kribbella soli (Prokaryotes > Bacteria > Actinomycetota > Kribbella)
Derived from the reference map by orthology, which does not show that the pathway is active here.

Reaction sequence 1:
1. Propanoyl-CoA => (S)-Methylmalonyl-CoA. ATP + Propanoyl-CoA + HCO3- <=> ADP + Orthophosphate + (S)-Methylmalonyl-CoA (R01859, EC 6.4.1.3). Catalysed by acetyl-CoA/propionyl-CoA/long-chain acyl-CoA carboxylase, biotin carboxylase, biotin carboxyl carrier protein: OG809_18675; acetyl-CoA/propionyl-CoA carboxylase carboxyl transferase subunit: OG809_25600; propionyl-CoA/long-chain acyl-CoA carboxylase carboxyl transferase subunit: OG809_18900; acyl-CoA carboxylase epsilon subunit: OG809_18895.
2. (S)-Methylmalonyl-CoA <=> (R)-Methylmalonyl-CoA. (R)-Methylmalonyl-CoA <=> (S)-Methylmalonyl-CoA (R02765, EC 5.1.99.1). Catalysed by methylmalonyl-CoA/ethylmalonyl-CoA epimerase: OG809_31335, mce (OG809_40915).
3. (R)-Methylmalonyl-CoA <=> Succinyl-CoA (R00833, EC 5.4.99.2). Catalysed by methylmalonyl-CoA mutase, N-terminal domain: OG809_18330.

Further reactions:
  Propanoyl-CoA <=> Propenoyl-CoA. Propanoyl-CoA + Oxygen <=> Propenoyl-CoA + Hydrogen peroxide (R12356, EC 1.3.3.6). Catalysed by acyl-CoA oxidase: OG809_08340.
  Propenoyl-CoA <=> 3-Hydroxypropionyl-CoA. 3-Hydroxypropionyl-CoA <=> Propenoyl-CoA + H2O (R03045, EC 4.2.1.17). Catalysed by enoyl-CoA hydratase: OG809_40620; 3-hydroxyacyl-CoA dehydrogenase / enoyl-CoA hydratase / 3-hydroxybutyryl-CoA epimerase: OG809_29640.
  3-Oxopropanoate => Acetyl-CoA. 3-Oxopropanoate + CoA + NAD+ <=> Acetyl-CoA + CO2 + NADH + H+ (R00705, EC 1.2.1.18, 1.2.1.27). Catalysed by malonate-semialdehyde dehydrogenase (acetylating) / methylmalonate-semialdehyde dehydrogenase: OG809_20200.
  3-Oxopropanoate => Acetyl-CoA. 3-Oxopropanoate + CoA + NADP+ <=> Acetyl-CoA + CO2 + NADPH + H+ (R00706, EC 1.2.1.18). Catalysed by malonate-semialdehyde dehydrogenase (acetylating) / methylmalonate-semialdehyde dehydrogenase: OG809_20200.
  Propanoyl-CoA <=> Propionyladenylate. Propionyladenylate + CoA <=> AMP + Propanoyl-CoA (R00926, EC 6.2.1.1, 6.2.1.17). Catalysed by acetyl-CoA synthetase: acs (OG809_14315), OG809_31915; propionyl-CoA synthetase: OG809_32110.
  Propionyladenylate <=> Propanoate. ATP + Propanoate <=> Diphosphate + Propionyladenylate (R01354, EC 6.2.1.1, 6.2.1.17). Catalysed by acetyl-CoA synthetase: acs, OG809_31915; propionyl-CoA synthetase: OG809_32110.
  Propanoyl phosphate <=> Propanoyl-CoA. Propanoyl-CoA + Orthophosphate <=> Propanoyl phosphate + CoA (R00921, EC 2.3.1.8). Catalysed by phosphate acetyltransferase: pta (OG809_31230).
  Thiamin diphosphate + 2-Oxobutanoate => 2-(alpha-Hydroxypropyl)thiamine diphosphate. 2-Oxobutanoate + Thiamin diphosphate <=> 2-(alpha-Hydroxypropyl)thiamine diphosphate + CO2 (R10996, EC 1.2.4.4). Catalysed by 2-oxoisovalerate dehydrogenase E1 component subunit alpha: OG809_08680, pdhA (OG809_10235); 2-oxoisovalerate dehydrogenase E1 component subunit beta: OG809_08675, OG809_10230; 2-oxoisovalerate dehydrogenase E1 component: OG809_16130.
  2-(alpha-Hydroxypropyl)thiamine diphosphate + Enzyme N6-(lipoyl)lysine <=> Enzyme N6-(S-propyldihydrolipoyl)lysine + Thiamin diphosphate (R10997, EC 1.2.4.4). Catalysed by 2-oxoisovalerate dehydrogenase E1 component subunit alpha: OG809_08680, pdhA; 2-oxoisovalerate dehydrogenase E1 component subunit beta: OG809_08675, OG809_10230; 2-oxoisovalerate dehydrogenase E1 component: OG809_16130.
  Enzyme N6-(S-propyldihydrolipoyl)lysine => Enzyme N6-(dihydrolipoyl)lysine + Propanoyl-CoA. Propanoyl-CoA + Enzyme N6-(dihydrolipoyl)lysine <=> CoA + Enzyme N6-(S-propyldihydrolipoyl)lysine (R10998, EC 2.3.1.168). Catalysed by 2-oxoisovalerate dehydrogenase E2 component (dihydrolipoyl transacylase): OG809_08670, OG809_10225.
  Enzyme N6-(dihydrolipoyl)lysine => Enzyme N6-(lipoyl)lysine. Enzyme N6-(dihydrolipoyl)lysine + NAD+ <=> Enzyme N6-(lipoyl)lysine + NADH + H+ (R07618, EC 1.8.1.4). Catalysed by dihydrolipoyl dehydrogenase: lpdA (OG809_26250), lpdA (OG809_32600).
  Propanoate <=> Propanoyl phosphate. ATP + Propanoate <=> ADP + Propanoyl phosphate (R01353, EC 2.7.2.1). Catalysed by acetate kinase: OG809_31225.
  beta-Alanine <=> 3-Oxopropanoate. beta-Alanine + 2-Oxoglutarate <=> 3-Oxopropanoate + L-Glutamate (R00908, EC 2.6.1.19). Catalysed by 4-aminobutyrate aminotransferase: OG809_39470; 4-aminobutyrate aminotransferase / (S)-3-amino-2-methylpropionate transaminase / 5-aminovalerate transaminase: gabT (OG809_38290).
  Acetyl-CoA => Malonyl-CoA. ATP + Acetyl-CoA + HCO3- <=> ADP + Orthophosphate + Malonyl-CoA (R00742, EC 6.4.1.2). Catalysed by acetyl-CoA carboxylase biotin carboxyl carrier protein: OG809_02045; acetyl-CoA/propionyl-CoA/long-chain acyl-CoA carboxylase, biotin carboxylase, biotin carboxyl carrier protein: OG809_18675; acetyl-CoA/propionyl-CoA carboxylase carboxyl transferase subunit: OG809_25600.
  (S)-Methylmalonate semialdehyde => Propanoyl-CoA. (S)-Methylmalonate semialdehyde + CoA + NAD+ <=> Propanoyl-CoA + CO2 + NADH + H+ (R00935, EC 1.2.1.27). Catalysed by malonate-semialdehyde dehydrogenase (acetylating) / methylmalonate-semialdehyde dehydrogenase: OG809_20200.
  Succinate <=> Succinyl-CoA. ATP + Succinate + CoA <=> ADP + Orthophosphate + Succinyl-CoA (R00405, EC 6.2.1.5). Catalysed by succinyl-CoA synthetase alpha subunit: sucD (OG809_17930), sucD (OG809_23220); succinyl-CoA synthetase beta subunit: sucC (OG809_17925), sucC (OG809_23225).

Compounds on the reference map, across all species:
Acetyl-CoA; Succinate; Thiamin diphosphate; Malonyl-CoA; Succinyl-CoA; beta-Alanine; Propanoyl-CoA; 2-Oxobutanoate; Glycerone phosphate; Propanoate; (S)-Lactate; 3-Oxopropanoate; (S)-Lactaldehyde; Propanal; Acrylic acid; Methylglyoxal; Propane-1,2-diol; (S)-Methylmalonyl-CoA; Propynoate; Lactoyl-CoA; Propenoyl-CoA; 3-Hydroxypropanoate; (R)-Methylmalonyl-CoA; Methylmalonate; 2-Methylcitrate; beta-Alanyl-CoA; Propanoyl phosphate; (Z)-But-2-ene-1,2,3-tricarboxylate; (2S,3R)-3-Hydroxybutane-1,2,3-tricarboxylate; Hydroxyacetone; 3-Hydroxypropionyl-CoA; Propane-1-ol; Propionyladenylate; 2-Hydroxybutanoic acid; 3-Oxopropionyl-CoA; (S)-Methylmalonate semialdehyde; Enzyme N6-(lipoyl)lysine; Enzyme N6-(dihydrolipoyl)lysine; 2-(alpha-Hydroxypropyl)thiamine diphosphate; Enzyme N6-(S-propyldihydrolipoyl)lysine; 2-Methyl-trans-aconitate

This pathway is Propanoate metabolism - Kribbella soli.
KEGG pathway ksl00640
Class: Metabolism > Carbohydrate metabolism

Related pathways:
  Glycolysis / Gluconeogenesis; Citrate cycle (TCA cycle); Glycine, serine and threonine metabolism; Cysteine and methionine metabolism; Valine, leucine and isoleucine degradation; beta-Alanine metabolism; Pyruvate metabolism; C5-Branched dibasic acid metabolism; Pantothenate and CoA biosynthesis
